Organism: Daucus carota
Source: MapMan bin assignment (PLAZA 5.0)

Genes assigned to this bin (2):
- DCAR_012973
- DCAR_019200

MapMan bin: Photosynthesis > photophosphorylation > photosystem II > assembly > assembly factor (Psb29)
Identifier: 1.1.1.3.10
Parent bin: Photosynthesis > photophosphorylation > photosystem II > assembly
